Organism: Glycine max
Source: MapMan bin assignment (PLAZA 5.0)

Genes assigned to this bin (2):
- LOC100797990 (cytochrome b5)
- LOC100816659 (uncharacterized LOC100816659)

MapMan bin: Lipid metabolism > lipid trafficking > endoplasmic reticulum-plastid lipid transfer > lipid trafficking cofactor (TGD5)
Identifier: 5.8.2.4
Parent bin: Lipid metabolism > lipid trafficking > endoplasmic reticulum-plastid lipid transfer
